L-valine degradation in Mycolicibacterium neoaurum VKM Ac-1815D

Class: Amino-acid degradation. Proteins placed by automatic annotation (unreviewed entries).

Member: 3-hydroxyisobutyrate dehydrogenase (EC 1.1.1.31). Genes: D174_06980 (V5X958)
  3-hydroxy-2-methylpropanoate + NAD(+) = 2-methyl-3-oxopropanoate + NADH + H(+) [RHEA:17681]
